Myo-inositol biosynthesis in Rhynchosporium secalis

Class: Polyol metabolism. Proteins placed by automatic annotation (unreviewed entries).

Sub-pathway: myo-inositol from D-glucose 6-phosphate
Step 1 of 2: inositol-3-phosphate synthase (EC 5.5.1.4). Genes: RSE6_01174 (A0A1E1LYS4)
  D-glucose 6-phosphate = 1D-myo-inositol 3-phosphate [RHEA:10716]
Step 2 of 2: inositol-phosphate phosphatase (EC 3.1.3.25). Genes: RSE6_06945 (A0A1E1MBN9), RSE6_14636 (A0A1E1MVR1)
  a myo-inositol phosphate + H2O = myo-inositol + phosphate [RHEA:24056]
